alpha-Linolenic acid metabolism in Pantoea vagans (strain C9-1)
Subsystem of Path2Models BMID000000141043, a genome-scale metabolic model of Pantoea vagans (strain C9-1). It holds 5 reactions and 3 genes.
The model assigns no subsystems; reactions are grouped by the KEGG pathway of their KEGG reaction, so a group may be only a fragment of its pathway. Arrows are two-way because the pipeline did not curate directions.

1. R07899 (MNXR17658_i), EC 2.3.1.16
   CoA + OPC4-3-ketoacyl-CoA <=> acetyl-CoA(4-) + jasmonoyl-CoA  (intracellular)
   Genes: Pvag_2149 or Pvag_3441

2. R07895 (MNXR17654_i), EC 2.3.1.16
   CoA + OPC6-3-ketoacyl-CoA <=> acetyl-CoA(4-) + OPC4-CoA  (intracellular)
   Genes: Pvag_2149 or Pvag_3441

3. R07891 (MNXR17650_i), EC 2.3.1.16
   CoA + OPC8-3-ketoacyl-CoA <=> acetyl-CoA(4-) + OPC6-CoA  (intracellular)
   Genes: Pvag_2149 or Pvag_3441

4. R07859 (MNXR48832_i), EC 3.1.1.4
   alpha-linolenate + 1-acylglycerophosphocholine <=> a 1,2-diacyl-sn-glycero-3-phosphocholine + H2O  (intracellular)
   Genes: Pvag_3413

5. R07860 (MNXR60536_i), EC 3.1.1.32
   2-acylglycerophosphocholine + alpha-linolenate <=> a 1,2-diacyl-sn-glycero-3-phosphocholine + H2O  (intracellular)
   Genes: Pvag_3413